Organism: Kinneretia aquatilis. Proteins placed by automatic annotation (unreviewed entries).

Member: anhydro-N-acetylmuramic acid kinase (EC 2.7.1.170). Genes: anmK (C1O66_00945, A0A2N8L2S2)
  1,6-anhydro-N-acetyl-beta-muramate + ATP + H2O = N-acetyl-D-muramate 6-phosphate + ADP + H(+) [RHEA:24952]

Pathway: 1,6-anhydro-N-acetylmuramate degradation (amino-sugar metabolism) in Kinneretia aquatilis.
